Organism: Olea europaea
Source: MapMan bin assignment (PLAZA 5.0)

Genes assigned to this bin (2):
- Oeu006024.1
- Oeu027292.2

MapMan bin: Chromatin organisation > histone chaperone activities > histone chaperone (NAP)
Identifier: 12.2.6
Parent bin: Chromatin organisation > histone chaperone activities
